1,6-anhydro-N-acetylmuramate degradation in Frateuria terrea

Class: Amino-sugar metabolism. Proteins placed by automatic annotation (unreviewed entries).

Member: anhydro-N-acetylmuramic acid kinase (EC 2.7.1.170). Genes: anmK (SAMN04487997_1652, A0A1H6TD17)
  1,6-anhydro-N-acetyl-beta-muramate + ATP + H2O = N-acetyl-D-muramate 6-phosphate + ADP + H(+) [RHEA:24952]
